L-tryptophan biosynthesis in Streptomyces diastatochromogenes

Class: Amino-acid biosynthesis. Proteins placed by automatic annotation (unreviewed entries).

Sub-pathway: L-tryptophan from chorismate
Step 1 of 5: anthranilate synthase (EC 4.1.3.27). Genes: trpE (BEK98_31380, A0A233S644)
  chorismate + L-glutamine = anthranilate + pyruvate + L-glutamate + H(+) [RHEA:21732]
Step 2 of 5: anthranilate phosphoribosyltransferase (EC 2.4.2.18). Genes: trpD (BEK98_30845, A0A233S5U4), trpD (BEK98_05020, A0A233SRG5)
  N-(5-phospho-beta-D-ribosyl)anthranilate + diphosphate = 5-phospho-alpha-D-ribose 1-diphosphate + anthranilate [RHEA:11768]
Step 3 of 5: phosphoribosylanthranilate isomerase (EC 5.3.1.24); 1-(5-phosphoribosyl)-5-[(5-phosphoribosylamino)methylideneamino]imidazole-4-carboxamide isomerase (EC 5.3.1.16). Genes: priA (BEK98_31340, A0A233S645)
  N-(5-phospho-beta-D-ribosyl)anthranilate = 1-(2-carboxyphenylamino)-1-deoxy-D-ribulose 5-phosphate [RHEA:21540]
  1-(5-phospho-beta-D-ribosyl)-5-[(5-phospho-beta-D-ribosylamino)methylideneamino]imidazole-4-carboxamide = 5-[(5-phospho-1-deoxy-D-ribulos-1-ylimino)methylamino]-1-(5-phospho-beta-D-ribosyl)imidazole-4-carboxamide [RHEA:15469]
Step 4 of 5: indole-3-glycerol-phosphate synthase (EC 4.1.1.48). Genes: trpC (BEK98_31400, A0A233S6H9)
  1-(2-carboxyphenylamino)-1-deoxy-D-ribulose 5-phosphate + H(+) = (1S,2R)-1-C-(indol-3-yl)glycerol 3-phosphate + CO2 + H2O [RHEA:23476]
Step 5 of 5: tryptophan synthase (EC 4.2.1.20). Genes: trpB (BEK98_31405, A0A233S650), trpA (BEK98_31410, A0A233S659)
  (1S,2R)-1-C-(indol-3-yl)glycerol 3-phosphate + L-serine = D-glyceraldehyde 3-phosphate + L-tryptophan + H2O [RHEA:10532]
